Integrated stress response (ISR) signaling pathway - Acanthopagrus latus (yellowfin seabream)
KEGG pathway alat04156
Organism: Acanthopagrus latus (yellowfin seabream) (Eukaryotes > Animals > Fishes > other Teleostei)
The steps and any description are KEGG's general ones. This genome's genes are matched to them by orthology.
Class: Cellular Processes > Cell growth and death

Genes
- eif2s1b (119012020): eukaryotic translation initiation factor 2 subunit 1b [K03237]
- eif2s2 (119023431): eukaryotic translation initiation factor 2 subunit 2 [K03238]
- eif2b1 (119029807): translation initiation factor eIF-2B subunit alpha [K03239]
- eif2b5 (119011076): translation initiation factor eIF-2B subunit epsilon [K03240]
- eif2b3 (119011645): translation initiation factor eIF-2B subunit gamma [K03241]
- eif2s3 (119009085): translation initiation factor 2 subunit 3 [K03242]
- eif2b4 (119013073): translation initiation factor eIF-2B subunit delta [K03680]
- eif2b2 (119013143): translation initiation factor eIF-2B subunit beta [K03754]
- hspa9 (119007302): stress-70 protein, mitochondrial [K04043]
- hspd1 (119025307): 60 kDa heat shock protein, mitochondrial [K04077; EC 5.6.1.7]
- hsp90ab1 (119012297): heat shock protein HSP 90-beta isoform X1 [K04079]
- hsp90aa1.2 (119012301): heat shock protein 90, alpha (cytosolic), class A member 1, tandem duplicate 2 [K04079]
- hsp90aa1.1 (119012302): heat shock protein HSP 90-alpha 1 [K04079]
- atf4a (119008151): cyclic AMP-dependent transcription factor ATF-4 isoform X1 [K04374]
- atf4b (119014316): activating transcription factor 4b [K04374]
- ddit3 (119020431): DNA damage-inducible transcript 3 protein [K04452]
- hdr (119019251): hematopoietic death receptor isoform X1 [K04722]
- tnfrsfa (119030076): tumor necrosis factor receptor superfamily, member a [K04722]
- 119004845: serine/threonine-protein phosphatase PP1-beta catalytic subunit-like isoform X1 [K06269; EC 3.1.3.16]
- ppp1cab (119009696): protein phosphatase 1, catalytic subunit, alpha isozyme b [K06269; EC 3.1.3.16]
- 119012369: serine/threonine-protein phosphatase PP1-beta catalytic subunit-like [K06269; EC 3.1.3.16]
- ppp1caa (119013270): protein phosphatase 1, catalytic subunit, alpha isozyme a [K06269; EC 3.1.3.16]
- ppp1cc (119020238): serine/threonine-protein phosphatase PP1-gamma catalytic subunit A [K06269; EC 3.1.3.16]
- 119027263: serine/threonine-protein phosphatase PP1-beta catalytic subunit isoform X1 [K06269; EC 3.1.3.16]
- mtor (119022895): serine/threonine-protein kinase mTOR isoform X1 [K07203; EC 2.7.11.1]
- rptor (119020235): regulatory associated protein of mTOR [K07204]
- chac2 (119010448): putative glutathione-specific gamma-glutamylcyclotransferase 2 [K07232; EC 4.3.2.7]
- chac1 (119013038): glutathione-specific gamma-glutamylcyclotransferase 1 [K07232; EC 4.3.2.7]
- 119034268: glutathione-specific gamma-glutamylcyclotransferase 1-like [K07232; EC 4.3.2.7]
- mlst8 (119009788): target of rapamycin complex subunit LST8 [K08266]
- ddit4 (119010332): DNA-damage-inducible transcript 4 [K08270]
- 119033652: DNA-damage-inducible transcript 4 [K08270]
- zgc:92606 (119006400): gamma-aminobutyric acid receptor-associated protein-like 1 [K08341]
- 119017806: gamma-aminobutyric acid receptor-associated protein-like 2 [K08341]
- gabarapl2 (119024929): gamma-aminobutyric acid receptor-associated protein-like 2 [K08341]
- gabarapa (119027794): GABA(A) receptor-associated protein a [K08341]
- lonp1 (119028929): lon protease homolog, mitochondrial [K08675; EC 3.4.21.53]
- eif2ak3 (119034474): eukaryotic translation initiation factor 2-alpha kinase 3 [K08860; EC 2.7.11.1]
- atf3 (119012949): cyclic AMP-dependent transcription factor ATF-3 [K09032]
- 119010416: uncharacterized protein LOC119010416 [K09044]
- hspa5 (119029747): endoplasmic reticulum chaperone BiP [K09490; EC 5.6.1.10]
- telo2 (119010324): telomere length regulation protein TEL2 homolog [K11137]
- akt1s1 (119014234): proline-rich AKT1 substrate 1 [K16184]
- eif2ak1 (119009931): eukaryotic translation initiation factor 2-alpha kinase 1 isoform X1 [K16194; EC 2.7.11.1]
- 119033620: interferon-induced, double-stranded RNA-activated protein kinase-like [K16195; EC 2.7.11.1]
- 119033621: interferon-induced, double-stranded RNA-activated protein kinase-like [K16195; EC 2.7.11.1]
- eif2ak4 (119005034): eIF-2-alpha kinase GCN2 [K16196; EC 2.7.11.1]
- ppp1r15b (119020743): protein phosphatase 1 regulatory subunit 15B [K17558]
- ppp1r15b (119024079): protein phosphatase 1 regulatory subunit 15B [K17558]
- trib3 (119020722): tribbles homolog 3 [K19518]
- grb10b (119006002): growth factor receptor-bound protein 10 [K20064]
- 119016729: growth factor receptor-bound protein 10 [K20064]
- deptor (119005724): DEP domain-containing mTOR-interacting protein [K20402]
- si:dkeyp-97e7.9 (119021193): DEP domain-containing mTOR-interacting protein [K20402]
- tti1 (119023043): TELO2-interacting protein 1 homolog [K20403]
- fgf21 (119010094): fibroblast growth factor 21 isoform X1 [K22429]
- chchd2 (119032091): coiled-coil-helix-coiled-coil-helix domain-containing protein 2 [K22758]
- chchd10 (119021733): coiled-coil-helix-coiled-coil-helix domain-containing protein 10, mitochondrial isoform X1 [K22759]
- oma1 (119029078): metalloendopeptidase OMA1, mitochondrial [K23010; EC 3.4.24.-]
